RNA processing > organelle machinery > ribonuclease activities > exoribonuclease (ERIL)
Davidia involucrata, MapMan bin assignment (PLAZA 5.0)

Identifier: 16.11.1.6
Parent bin: RNA processing > organelle machinery > ribonuclease activities

Genes assigned to this bin (1):
- Dinv14945
